Organism: Medicago truncatula
Source: MapMan bin assignment (PLAZA 5.0)

F-type (1):
Medtr7g080250

Plastidial (1):
Medtr1g026125

H-type (16):
Medtr4g081380, Medtr3g112410, Medtr5g037950, Medtr8g107460, Medtr5g021180, Medtr4g094690, Medtr1g023140, Medtr7g009070, Medtr2g010750, Medtr8g006560, Medtr8g006685, Medtr5g037930, Medtr7g073680, Medtr8g005320, Medtr2g082590, Medtr5g037890

O-type (1):
Medtr4g094690

X-type (1):
Medtr1g114290

Atypical (3):
Medtr6g092700, Medtr3g435370, Medtr7g085310

Y-type (1):
Medtr1g098660

Z-type (2):
Medtr3g014240, Medtr1g037680

Nucleoredoxin (4):
Medtr3g109120, Medtr3g114530, Medtr8g064810, Medtr8g064840

Plastidial (2):
Medtr1g050322, Medtr7g093490

MapMan bin: Redox homeostasis > thiol-based redox regulation > thioredoxin activities
Identifier: 10.4.3
Parent bin: Redox homeostasis > thiol-based redox regulation
Child terms with annotated genes: Redox homeostasis > thiol-based redox regulation > thioredoxin activities > F-type thioredoxin (1); Redox homeostasis > thiol-based redox regulation > thioredoxin activities > plastidial thioredoxin (CDSP32) (1); Redox homeostasis > thiol-based redox regulation > thioredoxin activities > H-type thioredoxin (16); Redox homeostasis > thiol-based redox regulation > thioredoxin activities > O-type thioredoxin (1); Redox homeostasis > thiol-based redox regulation > thioredoxin activities > X-type thioredoxin (1); Redox homeostasis > thiol-based redox regulation > thioredoxin activities > atypical thioredoxin (ACHT) (3); Redox homeostasis > thiol-based redox regulation > thioredoxin activities > Y-type thioredoxin (1); Redox homeostasis > thiol-based redox regulation > thioredoxin activities > Z-type thioredoxin (2); Redox homeostasis > thiol-based redox regulation > thioredoxin activities > nucleoredoxin (4); Redox homeostasis > thiol-based redox regulation > thioredoxin activities > plastidial thioredoxin (WCRKC) (2)
